XMP biosynthesis via de novo pathway in Bifidobacterium criceti

Class: Purine metabolism. Proteins placed by automatic annotation (unreviewed entries).

Sub-pathway: XMP from IMP
Step 1 of 1: IMP dehydrogenase (EC 1.1.1.205). Genes: guaB (B1526_0512, A0A2A2EH68)
  IMP + NAD(+) + H2O = XMP + NADH + H(+) [RHEA:11708]
